# LOC103330550 targets

Organism: Prunus mume
Source: PlantRegMap
Method: promoter motif matches that lie in conserved elements or pass the FunTFBS conservation filter

Targets with a functional binding site (FunTFBS) (19):
LOC103324261, LOC103322005, LOC103341849, LOC103341540, LOC103322052, LOC103336079, LOC103318829, LOC103320003, LOC103343935, LOC103319174, LOC103342652, LOC103339483, LOC107880961, LOC103341933, LOC107880789, LOC103341495, LOC103337694, LOC103333839, LOC103344579

Targets with a motif in a conserved element (96):
LOC103318678 LOC103319111 LOC103319151 LOC103319284 LOC103319650 LOC103320075 LOC103320117 LOC103320736 LOC103321009 LOC103321432 LOC103321555 LOC103322013 LOC103322428 LOC103322430 LOC103323022 LOC103323408 LOC103323486 LOC103323611 LOC103324213 LOC103324629 LOC103324802 LOC103324899 LOC103325363 LOC103325433 LOC103325634
LOC103327287 LOC103327289 LOC103327732 LOC103328344 LOC103328825 LOC103329395 LOC103329564 LOC103329748 LOC103330086 LOC103330374 LOC103330705 LOC103330816 LOC103331242 LOC103331712 LOC103332034 LOC103332868 LOC103333278 LOC103333364 LOC103333584 LOC103333600 LOC103333622 LOC103333734 LOC103334679 LOC103335139 LOC103335501
LOC103335521 LOC103335629 LOC103335737 LOC103336118 LOC103336186 LOC103337444 LOC103337492 LOC103337667 LOC103337871 LOC103337951 LOC103338193 LOC103338435 LOC103338718 LOC103338886 LOC103338900 LOC103339154 LOC103339549 LOC103339972 LOC103339982 LOC103340044 LOC103340181 LOC103340359 LOC103340633 LOC103340742 LOC103341087
LOC103341157 LOC103341184 LOC103341999 LOC103342529 LOC103342769 LOC103342783 LOC103342799 LOC103343355 LOC103343955 LOC103344065 LOC103344582 LOC107880524 LOC107881244 LOC107881478 petB psbH psbN psbT rps3 trnG-GCC trnS-GCU

Product: WRKY transcription factor WRKY24-like
